Organism: Saccharum spontaneum
Source: MapMan bin assignment (PLAZA 5.0)

Genes assigned to this bin (10):
Sspon.04G0021530-1B, Sspon.04G0021530-2C, Sspon.04G0021540-1B, Sspon.04G0024310-1B, Sspon.04G0024310-1P, Sspon.04G0024310-1T, Sspon.04G0024310-2P, Sspon.04G0024310-3D, Sspon.08G0002850-1A, Sspon.08G0002850-2D

MapMan bin: Cell cycle organisation > DNA replication > elongation > single-stranded-DNA binding RPA complex > component RPA2
Identifier: 13.2.3.5.2
Parent bin: Cell cycle organisation > DNA replication > elongation > single-stranded-DNA binding RPA complex
